Photosynthesis > photophosphorylation > photosystem I > PS-I complex > component PsaD
Glycine max, MapMan bin assignment (PLAZA 5.0)

Identifier: 1.1.4.2.4
Parent bin: Photosynthesis > photophosphorylation > photosystem I > PS-I complex

Genes assigned to this bin (2):
- LOC100800992 (photosystem I reaction center subunit II, chloroplastic)
- PSAD (photosystem I subunit PsaD)
